Sulfur metabolism - Candida dubliniensis
KEGG pathway cdu00920
Organism: Candida dubliniensis (Eukaryotes > Fungi > Ascomycetes > Pichiomycetes)
The steps and any description are KEGG's general ones. This genome's genes are matched to them by orthology.
Class: Metabolism > Energy metabolism

[Assimilatory sulfate reduction, sulfate => H2S (module M00176, complete in this genome)]
Step 1: Sulfate <=> Adenylyl sulfate. ATP + Sulfate <=> Diphosphate + Adenylyl sulfate (R00529, EC 2.7.7.4). Catalysed by sulfate adenylyltransferase: CD36_12860.
Step 2: Adenylyl sulfate => 3'-Phosphoadenylyl sulfate. ATP + Adenylyl sulfate <=> ADP + 3'-Phosphoadenylyl sulfate (R00509, EC 2.7.1.25). Catalysed by adenylylsulfate kinase: CD36_50440.
Step 3: 3'-Phosphoadenylyl sulfate => Sulfite. Thioredoxin + 3'-Phosphoadenylyl sulfate <=> Thioredoxin disulfide + Sulfite + Adenosine 3',5'-bisphosphate (R02021, EC 1.8.4.8). Catalysed by phosphoadenosine phosphosulfate reductase: CD36_46500.
Step 4: Sulfite <=> Hydrogen sulfide. Hydrogen sulfide + 3 NADP+ + 3 H2O <=> Sulfite + 3 NADPH + 3 H+ (R00858, EC 1.8.1.2). Catalysed by sulfite reductase (NADPH) flavoprotein alpha-component: CD36_23290; sulfite reductase (NADPH) hemoprotein beta-component: CD36_20560.

[Further reactions]
  O-Acetyl-L-serine + Hydrogen sulfide => L-Cysteine. O-Acetyl-L-serine + Hydrogen sulfide <=> L-Cysteine + Acetate (R00897, EC 2.5.1.47). Catalysed by cysteine synthase: CD36_63080, CD36_73880; O-acetylhomoserine/O-acetylserine sulfhydrylase: MET15 (CD36_40270).
  Sulfate <=> Adenylyl sulfate. ADP + Sulfate <=> Orthophosphate + Adenylyl sulfate (R00530, EC 2.7.7.5). Catalysed by sulfate adenylyltransferase (ADP) / ATP adenylyltransferase: CD36_63570.
  3'-Phosphoadenylyl sulfate => Adenylyl sulfate. 3'-Phosphoadenylyl sulfate + H2O <=> Adenylyl sulfate + Orthophosphate (R00508, EC 3.1.3.7). Catalysed by 3'(2'), 5'-bisphosphate nucleotidase: CD36_61120, HAL21 (CD36_61040).
  O-Succinyl-L-homoserine + Hydrogen sulfide => Succinate + L-Homocysteine. O-Succinyl-L-homoserine + Hydrogen sulfide <=> L-Homocysteine + Succinate (R01288, EC 2.5.1.48). Catalysed by cystathionine gamma-synthase: CD36_03500.
  Thiosulfate => Sulfite. Thiosulfate + Cyanide ion <=> Sulfite + Thiocyanate (R01931, EC 2.8.1.1). Catalysed by thiosulfate/3-mercaptopyruvate sulfurtransferase: CD36_24030.
  L-Homoserine => O-Succinyl-L-homoserine. Succinyl-CoA + L-Homoserine <=> CoA + O-Succinyl-L-homoserine (R01777, EC 2.3.1.46). Catalysed by homoserine O-acetyltransferase/O-succinyltransferase: CD36_27110.

[Compounds on the reference map, across all species]
Acetate; 3'-Phosphoadenylyl sulfate; Adenosine 3',5'-bisphosphate; Sulfate; L-Serine; Sulfur; Sulfite; L-Cysteine; L-Homocysteine; Adenylyl sulfate; L-Homoserine; Hydrogen sulfide; Thiosulfate; Cystathionine; O-Acetyl-L-serine; O-Acetyl-L-homoserine; O-Succinyl-L-homoserine; Trithionate

[Modules complete in this genome]
  Assimilatory sulfate reduction, sulfate => H2S (M00176)
